Regulon: Lus10016827.g targets (part 1 of 3)
Species: Linum usitatissimum
Database: PlantRegMap
Method: promoter scan with the factor's binding motif, no further support

Genes with the motif in their promoter (4266):
Lus10000026.g, Lus10000030.g, Lus10000107.g, Lus10000123.g, Lus10000149.g, Lus10000165.g, Lus10000177.g, Lus10000182.g, Lus10000191.g, Lus10000196.g, Lus10000206.g, Lus10000223.g, Lus10000258.g, Lus10000266.g, Lus10000276.g, Lus10000301.g, Lus10000305.g, Lus10000312.g, Lus10000315.g, Lus10000333.g, Lus10000340.g, Lus10000341.g, Lus10000342.g, Lus10000364.g, Lus10000381.g,
Lus10000383.g, Lus10000385.g, Lus10000386.g, Lus10000387.g, Lus10000414.g, Lus10000444.g, Lus10000445.g, Lus10000450.g, Lus10000463.g, Lus10000489.g, Lus10000495.g, Lus10000499.g, Lus10000523.g, Lus10000557.g, Lus10000563.g, Lus10000591.g, Lus10000594.g, Lus10000617.g, Lus10000628.g, Lus10000633.g, Lus10000645.g, Lus10000659.g, Lus10000663.g, Lus10000671.g, Lus10000672.g,
Lus10000675.g, Lus10000687.g, Lus10000707.g, Lus10000719.g, Lus10000726.g, Lus10000734.g, Lus10000735.g, Lus10000767.g, Lus10000777.g, Lus10000779.g, Lus10000789.g, Lus10000813.g, Lus10000817.g, Lus10000822.g, Lus10000829.g, Lus10000834.g, Lus10000844.g, Lus10000852.g, Lus10000853.g, Lus10000856.g, Lus10000858.g, Lus10000859.g, Lus10000860.g, Lus10000872.g, Lus10000873.g,
Lus10000895.g, Lus10000918.g, Lus10000924.g, Lus10000927.g, Lus10000929.g, Lus10000955.g, Lus10000959.g, Lus10000970.g, Lus10000972.g, Lus10000973.g, Lus10000986.g, Lus10000987.g, Lus10000988.g, Lus10000997.g, Lus10000998.g, Lus10001000.g, Lus10001002.g, Lus10001004.g, Lus10001021.g, Lus10001032.g, Lus10001056.g, Lus10001074.g, Lus10001101.g, Lus10001111.g, Lus10001218.g,
Lus10001221.g, Lus10001227.g, Lus10001265.g, Lus10001268.g, Lus10001269.g, Lus10001278.g, Lus10001288.g, Lus10001289.g, Lus10001294.g, Lus10001299.g, Lus10001306.g, Lus10001311.g, Lus10001318.g, Lus10001320.g, Lus10001341.g, Lus10001349.g, Lus10001360.g, Lus10001363.g, Lus10001368.g, Lus10001404.g, Lus10001424.g, Lus10001441.g, Lus10001499.g, Lus10001503.g, Lus10001505.g,
Lus10001539.g, Lus10001542.g, Lus10001545.g, Lus10001555.g, Lus10001563.g, Lus10001571.g, Lus10001572.g, Lus10001606.g, Lus10001609.g, Lus10001610.g, Lus10001613.g, Lus10001621.g, Lus10001624.g, Lus10001627.g, Lus10001628.g, Lus10001638.g, Lus10001644.g, Lus10001663.g, Lus10001670.g, Lus10001671.g, Lus10001672.g, Lus10001685.g, Lus10001725.g, Lus10001762.g, Lus10001767.g,
Lus10001784.g, Lus10001786.g, Lus10001806.g, Lus10001828.g, Lus10001847.g, Lus10001848.g, Lus10001857.g, Lus10001871.g, Lus10001879.g, Lus10001886.g, Lus10001889.g, Lus10001903.g, Lus10001926.g, Lus10001927.g, Lus10001934.g, Lus10001935.g, Lus10001936.g, Lus10001949.g, Lus10001956.g, Lus10001970.g, Lus10001971.g, Lus10001977.g, Lus10001979.g, Lus10001981.g, Lus10002012.g,
Lus10002024.g, Lus10002025.g, Lus10002027.g, Lus10002083.g, Lus10002103.g, Lus10002115.g, Lus10002171.g, Lus10002173.g, Lus10002182.g, Lus10002183.g, Lus10002185.g, Lus10002189.g, Lus10002195.g, Lus10002205.g, Lus10002206.g, Lus10002210.g, Lus10002241.g, Lus10002246.g, Lus10002255.g, Lus10002257.g, Lus10002267.g, Lus10002281.g, Lus10002298.g, Lus10002313.g, Lus10002338.g,
Lus10002341.g, Lus10002345.g, Lus10002346.g, Lus10002366.g, Lus10002385.g, Lus10002407.g, Lus10002416.g, Lus10002438.g, Lus10002440.g, Lus10002454.g, Lus10002476.g, Lus10002477.g, Lus10002481.g, Lus10002509.g, Lus10002533.g, Lus10002557.g, Lus10002558.g, Lus10002562.g, Lus10002578.g, Lus10002586.g, Lus10002598.g, Lus10002621.g, Lus10002625.g, Lus10002631.g, Lus10002645.g,
Lus10002654.g, Lus10002665.g, Lus10002672.g, Lus10002678.g, Lus10002679.g, Lus10002694.g, Lus10002740.g, Lus10002756.g, Lus10002764.g, Lus10002767.g, Lus10002769.g, Lus10002770.g, Lus10002772.g, Lus10002773.g, Lus10002789.g, Lus10002806.g, Lus10002810.g, Lus10002811.g, Lus10002815.g, Lus10002823.g, Lus10002828.g, Lus10002829.g, Lus10002834.g, Lus10002835.g, Lus10002836.g,
Lus10002839.g, Lus10002850.g, Lus10002858.g, Lus10002861.g, Lus10002876.g, Lus10002887.g, Lus10002901.g, Lus10002919.g, Lus10002923.g, Lus10002960.g, Lus10002963.g, Lus10002968.g, Lus10002978.g, Lus10003008.g, Lus10003031.g, Lus10003032.g, Lus10003037.g, Lus10003050.g, Lus10003051.g, Lus10003053.g, Lus10003057.g, Lus10003085.g, Lus10003131.g, Lus10003144.g, Lus10003159.g,
Lus10003160.g, Lus10003173.g, Lus10003196.g, Lus10003205.g, Lus10003206.g, Lus10003220.g, Lus10003229.g, Lus10003243.g, Lus10003258.g, Lus10003284.g, Lus10003326.g, Lus10003330.g, Lus10003341.g, Lus10003379.g, Lus10003391.g, Lus10003392.g, Lus10003432.g, Lus10003444.g, Lus10003445.g, Lus10003480.g, Lus10003481.g, Lus10003482.g, Lus10003490.g, Lus10003513.g, Lus10003516.g,
Lus10003524.g, Lus10003536.g, Lus10003554.g, Lus10003555.g, Lus10003562.g, Lus10003563.g, Lus10003570.g, Lus10003582.g, Lus10003583.g, Lus10003586.g, Lus10003604.g, Lus10003605.g, Lus10003619.g, Lus10003622.g, Lus10003657.g, Lus10003661.g, Lus10003664.g, Lus10003675.g, Lus10003685.g, Lus10003689.g, Lus10003690.g, Lus10003742.g, Lus10003743.g, Lus10003758.g, Lus10003775.g,
Lus10003779.g, Lus10003790.g, Lus10003820.g, Lus10003826.g, Lus10003829.g, Lus10003837.g, Lus10003866.g, Lus10003895.g, Lus10003906.g, Lus10003913.g, Lus10003914.g, Lus10003921.g, Lus10003924.g, Lus10003931.g, Lus10003933.g, Lus10003934.g, Lus10003940.g, Lus10003943.g, Lus10003948.g, Lus10003977.g, Lus10003981.g, Lus10003996.g, Lus10004034.g, Lus10004035.g, Lus10004040.g,
Lus10004068.g, Lus10004077.g, Lus10004081.g, Lus10004082.g, Lus10004091.g, Lus10004095.g, Lus10004098.g, Lus10004099.g, Lus10004102.g, Lus10004106.g, Lus10004108.g, Lus10004130.g, Lus10004158.g, Lus10004159.g, Lus10004166.g, Lus10004176.g, Lus10004193.g, Lus10004216.g, Lus10004226.g, Lus10004228.g, Lus10004266.g, Lus10004270.g, Lus10004286.g, Lus10004325.g, Lus10004330.g,
Lus10004336.g, Lus10004340.g, Lus10004386.g, Lus10004400.g, Lus10004401.g, Lus10004405.g, Lus10004432.g, Lus10004437.g, Lus10004442.g, Lus10004454.g, Lus10004460.g, Lus10004462.g, Lus10004463.g, Lus10004464.g, Lus10004466.g, Lus10004474.g, Lus10004483.g, Lus10004496.g, Lus10004512.g, Lus10004533.g, Lus10004535.g, Lus10004538.g, Lus10004541.g, Lus10004542.g, Lus10004543.g,
Lus10004549.g, Lus10004553.g, Lus10004604.g, Lus10004607.g, Lus10004615.g, Lus10004618.g, Lus10004619.g, Lus10004620.g, Lus10004621.g, Lus10004622.g, Lus10004624.g, Lus10004630.g, Lus10004631.g, Lus10004641.g, Lus10004648.g, Lus10004654.g, Lus10004660.g, Lus10004691.g, Lus10004692.g, Lus10004706.g, Lus10004708.g, Lus10004716.g, Lus10004737.g, Lus10004740.g, Lus10004743.g,
Lus10004749.g, Lus10004796.g, Lus10004861.g, Lus10004866.g, Lus10004869.g, Lus10004889.g, Lus10004917.g, Lus10004919.g, Lus10004931.g, Lus10004932.g, Lus10004933.g, Lus10004961.g, Lus10004962.g, Lus10004963.g, Lus10004965.g, Lus10004966.g, Lus10004973.g, Lus10004974.g, Lus10004981.g, Lus10005011.g, Lus10005019.g, Lus10005039.g, Lus10005041.g, Lus10005046.g, Lus10005065.g,
Lus10005072.g, Lus10005078.g, Lus10005104.g, Lus10005106.g, Lus10005116.g, Lus10005128.g, Lus10005132.g, Lus10005141.g, Lus10005142.g, Lus10005149.g, Lus10005152.g, Lus10005207.g, Lus10005216.g, Lus10005226.g, Lus10005228.g, Lus10005242.g, Lus10005244.g, Lus10005258.g, Lus10005259.g, Lus10005289.g, Lus10005295.g, Lus10005296.g, Lus10005329.g, Lus10005331.g, Lus10005333.g,
Lus10005342.g, Lus10005349.g, Lus10005350.g, Lus10005351.g, Lus10005357.g, Lus10005369.g, Lus10005380.g, Lus10005390.g, Lus10005416.g, Lus10005421.g, Lus10005427.g, Lus10005451.g, Lus10005456.g, Lus10005458.g, Lus10005459.g, Lus10005460.g, Lus10005464.g, Lus10005489.g, Lus10005491.g, Lus10005497.g, Lus10005498.g, Lus10005518.g, Lus10005519.g, Lus10005520.g, Lus10005526.g,
Lus10005535.g, Lus10005552.g, Lus10005554.g, Lus10005555.g, Lus10005556.g, Lus10005561.g, Lus10005568.g, Lus10005570.g, Lus10005571.g, Lus10005572.g, Lus10005574.g, Lus10005579.g, Lus10005586.g, Lus10005613.g, Lus10005625.g, Lus10005629.g, Lus10005635.g, Lus10005641.g, Lus10005664.g, Lus10005700.g, Lus10005724.g, Lus10005731.g, Lus10005743.g, Lus10005778.g, Lus10005782.g,
Lus10005801.g, Lus10005809.g, Lus10005816.g, Lus10005818.g, Lus10005845.g, Lus10005870.g, Lus10005892.g, Lus10005902.g, Lus10005904.g, Lus10005915.g, Lus10005938.g, Lus10005950.g, Lus10005954.g, Lus10005967.g, Lus10005975.g, Lus10005989.g, Lus10005990.g, Lus10005991.g, Lus10005994.g, Lus10005996.g, Lus10006004.g, Lus10006007.g, Lus10006028.g, Lus10006059.g, Lus10006066.g,
Lus10006067.g, Lus10006069.g, Lus10006076.g, Lus10006079.g, Lus10006089.g, Lus10006090.g, Lus10006110.g, Lus10006111.g, Lus10006133.g, Lus10006172.g, Lus10006173.g, Lus10006179.g, Lus10006207.g, Lus10006209.g, Lus10006224.g, Lus10006225.g, Lus10006227.g, Lus10006229.g, Lus10006233.g, Lus10006251.g, Lus10006271.g, Lus10006272.g, Lus10006278.g, Lus10006279.g, Lus10006295.g,
Lus10006297.g, Lus10006304.g, Lus10006312.g, Lus10006332.g, Lus10006351.g, Lus10006354.g, Lus10006365.g, Lus10006377.g, Lus10006381.g, Lus10006391.g, Lus10006423.g, Lus10006433.g, Lus10006434.g, Lus10006450.g, Lus10006453.g, Lus10006466.g, Lus10006467.g, Lus10006469.g, Lus10006473.g, Lus10006504.g, Lus10006570.g, Lus10006572.g, Lus10006577.g, Lus10006580.g, Lus10006587.g,
Lus10006611.g, Lus10006615.g, Lus10006616.g, Lus10006622.g, Lus10006635.g, Lus10006654.g, Lus10006660.g, Lus10006664.g, Lus10006676.g, Lus10006682.g, Lus10006720.g, Lus10006721.g, Lus10006739.g, Lus10006766.g, Lus10006771.g, Lus10006774.g, Lus10006775.g, Lus10006786.g, Lus10006788.g, Lus10006791.g, Lus10006800.g, Lus10006819.g, Lus10006823.g, Lus10006867.g, Lus10006871.g,
Lus10006882.g, Lus10006912.g, Lus10006929.g, Lus10006953.g, Lus10006958.g, Lus10006964.g, Lus10006976.g, Lus10006982.g, Lus10006986.g, Lus10006992.g, Lus10006995.g, Lus10006996.g, Lus10007001.g, Lus10007007.g, Lus10007009.g, Lus10007012.g, Lus10007021.g, Lus10007028.g, Lus10007029.g, Lus10007047.g, Lus10007076.g, Lus10007101.g, Lus10007123.g, Lus10007132.g, Lus10007162.g,
Lus10007166.g, Lus10007167.g, Lus10007177.g, Lus10007206.g, Lus10007220.g, Lus10007253.g, Lus10007269.g, Lus10007272.g, Lus10007280.g, Lus10007282.g, Lus10007284.g, Lus10007291.g, Lus10007293.g, Lus10007294.g, Lus10007299.g, Lus10007317.g, Lus10007321.g, Lus10007322.g, Lus10007326.g, Lus10007338.g, Lus10007341.g, Lus10007353.g, Lus10007366.g, Lus10007383.g, Lus10007397.g,
Lus10007412.g, Lus10007422.g, Lus10007439.g, Lus10007445.g, Lus10007461.g, Lus10007470.g, Lus10007481.g, Lus10007484.g, Lus10007487.g, Lus10007488.g, Lus10007492.g, Lus10007495.g, Lus10007496.g, Lus10007514.g, Lus10007516.g, Lus10007518.g, Lus10007530.g, Lus10007544.g, Lus10007576.g, Lus10007586.g, Lus10007602.g, Lus10007603.g, Lus10007604.g, Lus10007608.g, Lus10007613.g,
Lus10007614.g, Lus10007615.g, Lus10007616.g, Lus10007620.g, Lus10007631.g, Lus10007646.g, Lus10007647.g, Lus10007652.g, Lus10007656.g, Lus10007658.g, Lus10007659.g, Lus10007679.g, Lus10007743.g, Lus10007746.g, Lus10007755.g, Lus10007757.g, Lus10007762.g, Lus10007791.g, Lus10007801.g, Lus10007804.g, Lus10007805.g, Lus10007810.g, Lus10007817.g, Lus10007838.g, Lus10007848.g,
Lus10007854.g, Lus10007858.g, Lus10007863.g, Lus10007867.g, Lus10007888.g, Lus10007901.g, Lus10007904.g, Lus10007906.g, Lus10007907.g, Lus10007918.g, Lus10007922.g, Lus10007923.g, Lus10007930.g, Lus10007938.g, Lus10007940.g, Lus10007941.g, Lus10007952.g, Lus10007954.g, Lus10007963.g, Lus10007965.g, Lus10007970.g, Lus10007982.g, Lus10007989.g, Lus10008007.g, Lus10008025.g,
Lus10008085.g, Lus10008091.g, Lus10008114.g, Lus10008118.g, Lus10008139.g, Lus10008166.g, Lus10008169.g, Lus10008177.g, Lus10008186.g, Lus10008187.g, Lus10008215.g, Lus10008216.g, Lus10008242.g, Lus10008257.g, Lus10008274.g, Lus10008278.g, Lus10008279.g, Lus10008305.g, Lus10008329.g, Lus10008339.g, Lus10008345.g, Lus10008357.g, Lus10008377.g, Lus10008383.g, Lus10008390.g,
Lus10008399.g, Lus10008400.g, Lus10008403.g, Lus10008408.g, Lus10008417.g, Lus10008462.g, Lus10008464.g, Lus10008504.g, Lus10008505.g, Lus10008511.g, Lus10008515.g, Lus10008521.g, Lus10008524.g, Lus10008546.g, Lus10008556.g, Lus10008565.g, Lus10008590.g, Lus10008605.g, Lus10008621.g, Lus10008623.g, Lus10008628.g, Lus10008630.g, Lus10008631.g, Lus10008656.g, Lus10008666.g,
Lus10008676.g, Lus10008688.g, Lus10008702.g, Lus10008711.g, Lus10008764.g, Lus10008793.g, Lus10008800.g, Lus10008801.g, Lus10008817.g, Lus10008819.g, Lus10008820.g, Lus10008834.g, Lus10008835.g, Lus10008839.g, Lus10008842.g, Lus10008845.g, Lus10008860.g, Lus10008877.g, Lus10008879.g, Lus10008902.g, Lus10008910.g, Lus10008918.g, Lus10008937.g, Lus10008954.g, Lus10008959.g,
Lus10008964.g, Lus10008969.g, Lus10008981.g, Lus10008988.g, Lus10009004.g, Lus10009021.g, Lus10009022.g, Lus10009024.g, Lus10009030.g, Lus10009041.g, Lus10009068.g, Lus10009103.g, Lus10009123.g, Lus10009134.g, Lus10009139.g, Lus10009141.g, Lus10009165.g, Lus10009180.g, Lus10009198.g, Lus10009218.g, Lus10009233.g, Lus10009238.g, Lus10009240.g, Lus10009244.g, Lus10009247.g,
Lus10009248.g, Lus10009252.g, Lus10009254.g, Lus10009265.g, Lus10009267.g, Lus10009298.g, Lus10009305.g, Lus10009309.g, Lus10009312.g, Lus10009315.g, Lus10009325.g, Lus10009335.g, Lus10009336.g, Lus10009373.g, Lus10009375.g, Lus10009382.g, Lus10009386.g, Lus10009396.g, Lus10009399.g, Lus10009416.g, Lus10009436.g, Lus10009442.g, Lus10009445.g, Lus10009446.g, Lus10009449.g,
Lus10009456.g, Lus10009461.g, Lus10009462.g, Lus10009474.g, Lus10009478.g, Lus10009500.g, Lus10009501.g, Lus10009528.g, Lus10009534.g, Lus10009536.g, Lus10009551.g, Lus10009561.g, Lus10009588.g, Lus10009590.g, Lus10009602.g, Lus10009611.g, Lus10009633.g, Lus10009642.g, Lus10009644.g, Lus10009654.g, Lus10009657.g, Lus10009659.g, Lus10009660.g, Lus10009670.g, Lus10009679.g,
Lus10009686.g, Lus10009697.g, Lus10009701.g, Lus10009836.g, Lus10009838.g, Lus10009855.g, Lus10009862.g, Lus10009863.g, Lus10009869.g, Lus10009877.g, Lus10009907.g, Lus10009924.g, Lus10009930.g, Lus10009951.g, Lus10009966.g, Lus10009968.g, Lus10009969.g, Lus10009979.g, Lus10009980.g, Lus10009983.g, Lus10009986.g, Lus10009987.g, Lus10010007.g, Lus10010012.g, Lus10010014.g,
Lus10010018.g, Lus10010020.g, Lus10010025.g, Lus10010027.g, Lus10010042.g, Lus10010063.g, Lus10010064.g, Lus10010075.g, Lus10010087.g, Lus10010088.g, Lus10010092.g, Lus10010137.g, Lus10010150.g, Lus10010157.g, Lus10010159.g, Lus10010162.g, Lus10010164.g, Lus10010168.g, Lus10010171.g, Lus10010177.g, Lus10010178.g, Lus10010180.g, Lus10010181.g, Lus10010187.g, Lus10010196.g,
Lus10010199.g, Lus10010200.g, Lus10010224.g, Lus10010231.g, Lus10010268.g, Lus10010276.g, Lus10010277.g, Lus10010285.g, Lus10010289.g, Lus10010290.g, Lus10010305.g, Lus10010316.g, Lus10010335.g, Lus10010342.g, Lus10010343.g, Lus10010348.g, Lus10010352.g, Lus10010361.g, Lus10010377.g, Lus10010404.g, Lus10010406.g, Lus10010407.g, Lus10010409.g, Lus10010410.g, Lus10010442.g,
Lus10010446.g, Lus10010447.g, Lus10010450.g, Lus10010484.g, Lus10010493.g, Lus10010497.g, Lus10010509.g, Lus10010514.g, Lus10010518.g, Lus10010528.g, Lus10010529.g, Lus10010546.g, Lus10010561.g, Lus10010577.g, Lus10010598.g, Lus10010617.g, Lus10010629.g, Lus10010656.g, Lus10010691.g, Lus10010707.g, Lus10010722.g, Lus10010723.g, Lus10010786.g, Lus10010794.g, Lus10010813.g,
Lus10010838.g, Lus10010849.g, Lus10010869.g, Lus10010871.g, Lus10010903.g, Lus10010907.g, Lus10010922.g, Lus10010958.g, Lus10010960.g, Lus10010973.g, Lus10010978.g, Lus10010983.g, Lus10010990.g, Lus10011004.g, Lus10011020.g, Lus10011023.g, Lus10011026.g, Lus10011037.g, Lus10011060.g, Lus10011062.g, Lus10011067.g, Lus10011079.g, Lus10011094.g, Lus10011106.g, Lus10011109.g,
Lus10011111.g, Lus10011119.g, Lus10011120.g, Lus10011124.g, Lus10011138.g, Lus10011153.g, Lus10011154.g, Lus10011161.g, Lus10011173.g, Lus10011185.g, Lus10011186.g, Lus10011195.g, Lus10011210.g, Lus10011214.g, Lus10011218.g, Lus10011227.g, Lus10011246.g, Lus10011253.g, Lus10011266.g, Lus10011271.g, Lus10011281.g, Lus10011290.g, Lus10011300.g, Lus10011317.g, Lus10011343.g,
Lus10011366.g, Lus10011368.g, Lus10011379.g, Lus10011393.g, Lus10011406.g, Lus10011408.g, Lus10011412.g, Lus10011432.g, Lus10011439.g, Lus10011458.g, Lus10011478.g, Lus10011488.g, Lus10011494.g, Lus10011499.g, Lus10011500.g, Lus10011501.g, Lus10011503.g, Lus10011506.g, Lus10011520.g, Lus10011521.g, Lus10011526.g, Lus10011527.g, Lus10011552.g, Lus10011567.g, Lus10011569.g,
Lus10011576.g, Lus10011578.g, Lus10011627.g, Lus10011628.g, Lus10011635.g, Lus10011637.g, Lus10011647.g, Lus10011652.g, Lus10011682.g, Lus10011691.g, Lus10011698.g, Lus10011758.g, Lus10011760.g, Lus10011762.g, Lus10011765.g, Lus10011775.g, Lus10011785.g, Lus10011800.g, Lus10011802.g, Lus10011824.g, Lus10011831.g, Lus10011840.g, Lus10011844.g, Lus10011851.g, Lus10011860.g,
Lus10011861.g, Lus10011869.g, Lus10011871.g, Lus10011878.g, Lus10011881.g, Lus10011892.g, Lus10011893.g, Lus10011897.g, Lus10011918.g, Lus10011927.g, Lus10011941.g, Lus10011961.g, Lus10011967.g, Lus10011981.g, Lus10011985.g, Lus10012007.g, Lus10012021.g, Lus10012031.g, Lus10012051.g, Lus10012056.g, Lus10012071.g, Lus10012073.g, Lus10012076.g, Lus10012078.g, Lus10012082.g,
Lus10012085.g, Lus10012093.g, Lus10012095.g, Lus10012098.g, Lus10012102.g, Lus10012104.g, Lus10012121.g, Lus10012132.g, Lus10012142.g, Lus10012149.g, Lus10012158.g, Lus10012160.g, Lus10012168.g, Lus10012170.g, Lus10012172.g, Lus10012190.g, Lus10012191.g, Lus10012197.g, Lus10012215.g, Lus10012218.g, Lus10012219.g, Lus10012220.g, Lus10012227.g, Lus10012229.g, Lus10012230.g,
Lus10012246.g, Lus10012249.g, Lus10012254.g, Lus10012270.g, Lus10012275.g, Lus10012277.g, Lus10012280.g, Lus10012286.g, Lus10012294.g, Lus10012298.g, Lus10012310.g, Lus10012319.g, Lus10012331.g, Lus10012344.g, Lus10012349.g, Lus10012371.g, Lus10012387.g, Lus10012388.g, Lus10012403.g, Lus10012406.g, Lus10012423.g, Lus10012431.g, Lus10012442.g, Lus10012465.g, Lus10012487.g,
Lus10012518.g, Lus10012522.g, Lus10012531.g, Lus10012535.g, Lus10012537.g, Lus10012558.g, Lus10012562.g, Lus10012564.g, Lus10012568.g, Lus10012579.g, Lus10012580.g, Lus10012588.g, Lus10012596.g, Lus10012612.g, Lus10012616.g, Lus10012638.g, Lus10012646.g, Lus10012652.g, Lus10012657.g, Lus10012678.g, Lus10012700.g, Lus10012704.g, Lus10012725.g, Lus10012731.g, Lus10012734.g,
Lus10012737.g, Lus10012739.g, Lus10012741.g, Lus10012745.g, Lus10012765.g, Lus10012794.g, Lus10012803.g, Lus10012808.g, Lus10012814.g, Lus10012825.g, Lus10012826.g, Lus10012827.g, Lus10012835.g, Lus10012837.g, Lus10012839.g, Lus10012856.g, Lus10012861.g, Lus10012863.g, Lus10012868.g, Lus10012871.g, Lus10012874.g, Lus10012877.g, Lus10012879.g, Lus10012895.g, Lus10012896.g,
Lus10012908.g, Lus10012917.g, Lus10012930.g, Lus10012931.g, Lus10012933.g, Lus10012934.g, Lus10012940.g, Lus10012944.g, Lus10012946.g, Lus10012950.g, Lus10012961.g, Lus10012970.g, Lus10012972.g, Lus10012995.g, Lus10012996.g, Lus10013002.g, Lus10013003.g, Lus10013006.g, Lus10013011.g, Lus10013014.g, Lus10013018.g, Lus10013048.g, Lus10013061.g, Lus10013070.g, Lus10013082.g,
Lus10013092.g, Lus10013095.g, Lus10013112.g, Lus10013118.g, Lus10013119.g, Lus10013124.g, Lus10013127.g, Lus10013142.g, Lus10013151.g, Lus10013152.g, Lus10013154.g, Lus10013156.g, Lus10013165.g, Lus10013186.g, Lus10013211.g, Lus10013214.g, Lus10013221.g, Lus10013238.g, Lus10013275.g, Lus10013286.g, Lus10013289.g, Lus10013291.g, Lus10013292.g, Lus10013298.g, Lus10013308.g,
Lus10013312.g, Lus10013329.g, Lus10013335.g, Lus10013338.g, Lus10013341.g, Lus10013344.g, Lus10013345.g, Lus10013346.g, Lus10013352.g, Lus10013353.g, Lus10013354.g, Lus10013355.g, Lus10013358.g, Lus10013361.g, Lus10013396.g, Lus10013409.g, Lus10013420.g, Lus10013425.g, Lus10013468.g, Lus10013476.g, Lus10013479.g, Lus10013483.g, Lus10013493.g, Lus10013495.g, Lus10013506.g,
Lus10013510.g, Lus10013521.g, Lus10013540.g, Lus10013576.g, Lus10013586.g, Lus10013588.g, Lus10013609.g, Lus10013630.g, Lus10013638.g, Lus10013645.g, Lus10013646.g, Lus10013656.g, Lus10013659.g, Lus10013670.g, Lus10013681.g, Lus10013682.g, Lus10013685.g, Lus10013687.g, Lus10013691.g, Lus10013696.g, Lus10013700.g, Lus10013703.g, Lus10013704.g, Lus10013711.g, Lus10013717.g,
Lus10013719.g, Lus10013735.g, Lus10013757.g, Lus10013759.g, Lus10013762.g, Lus10013775.g, Lus10013782.g, Lus10013789.g, Lus10013796.g, Lus10013813.g, Lus10013844.g, Lus10013847.g, Lus10013848.g, Lus10013849.g, Lus10013850.g, Lus10013856.g, Lus10013866.g, Lus10013870.g, Lus10013871.g, Lus10013901.g, Lus10013918.g, Lus10013920.g, Lus10013924.g, Lus10013930.g, Lus10013931.g,
Lus10013932.g, Lus10013938.g, Lus10013940.g, Lus10013941.g, Lus10013951.g, Lus10013956.g, Lus10013967.g, Lus10013989.g, Lus10013993.g, Lus10014001.g, Lus10014002.g, Lus10014008.g, Lus10014014.g, Lus10014020.g, Lus10014025.g, Lus10014027.g, Lus10014032.g, Lus10014037.g, Lus10014038.g, Lus10014041.g, Lus10014049.g, Lus10014051.g, Lus10014052.g, Lus10014059.g, Lus10014062.g,
Lus10014088.g, Lus10014091.g, Lus10014093.g, Lus10014106.g, Lus10014112.g, Lus10014127.g, Lus10014164.g, Lus10014170.g, Lus10014200.g, Lus10014209.g, Lus10014238.g, Lus10014239.g, Lus10014248.g, Lus10014253.g, Lus10014254.g, Lus10014261.g, Lus10014269.g, Lus10014273.g, Lus10014283.g, Lus10014294.g, Lus10014297.g, Lus10014308.g, Lus10014309.g, Lus10014319.g, Lus10014325.g,
Lus10014327.g, Lus10014368.g, Lus10014374.g, Lus10014384.g, Lus10014392.g, Lus10014396.g, Lus10014421.g, Lus10014423.g, Lus10014430.g, Lus10014444.g, Lus10014463.g, Lus10014464.g, Lus10014469.g, Lus10014470.g, Lus10014471.g, Lus10014474.g, Lus10014478.g, Lus10014495.g, Lus10014499.g, Lus10014517.g, Lus10014523.g, Lus10014527.g, Lus10014533.g, Lus10014534.g, Lus10014541.g
